MapMan bin: Multi-process regulation > calcium-dependent signalling > SnRK2-interacting calcium sensor activities
Species: Solanum tuberosum
Database: MapMan bin assignment (PLAZA 5.0)
Identifier: 27.7.3
Parent bin: Multi-process regulation > calcium-dependent signalling
Child terms with annotated genes: Multi-process regulation > calcium-dependent signalling > SnRK2-interacting calcium sensor activities > SCS-clade calcium sensor (1); Multi-process regulation > calcium-dependent signalling > SnRK2-interacting calcium sensor activities > SCSsister-clade calcium sensor (1); Multi-process regulation > calcium-dependent signalling > SnRK2-interacting calcium sensor activities > SRC1-clade calcium sensor (2); Multi-process regulation > calcium-dependent signalling > SnRK2-interacting calcium sensor activities > SRC2-clade calcium sensor (3)

Multi-process regulation > calcium-dependent signalling > SnRK2-interacting calcium sensor activities > SCS-clade calcium sensor (1):
PGSC0003DMG400001638

Multi-process regulation > calcium-dependent signalling > SnRK2-interacting calcium sensor activities > SCSsister-clade calcium sensor (1):
LOC102584392

Multi-process regulation > calcium-dependent signalling > SnRK2-interacting calcium sensor activities > SRC1-clade calcium sensor (2):
LOC102587458 LOC102593067

Multi-process regulation > calcium-dependent signalling > SnRK2-interacting calcium sensor activities > SRC2-clade calcium sensor (3):
LOC102587458 LOC102593067 LOC102593942
